EMBL GEMs Ruminobacter amylophilus DSM 1361: Reactions with no subsystem
Organism: Ruminobacter amylophilus DSM 1361
8 reactions and 6 genes.

1. Alcohol dehydrogenase (ethanol, NADP) (ALCD2yi), EC 1.1.1.71
   Acetaldehyde + H+ + NADPH -> Ethanol + NADP+  (cytosol)
   Genes: WP_093140551.1

2. Glutathione peroxidase (GTHPe_1)
   Oxidized glutathione + 2 H2O <-> 2 Reduced glutathione + Hydrogen peroxide  (extracellular space)
   Genes: WP_031578423.1

3. Acetohydroxy acid isomeroreductase (KARA1i), EC 1.1.1.86
   (S)-2-Acetolactate + H+ + NADPH -> (R)-2,3-Dihydroxy-3-methylbutanoate + NADP+  (cytosol)
   Genes: WP_093143312.1

4. PPGKr, EC 3.1.3.9
   D-Glucose 6-phosphate + H2O -> D-Glucose + Phosphate  (cytosol)
   Genes: WP_051621983.1

5. Succinyldiaminopimelate transaminase (SDPTAi), EC 2.6.1.17
   L-Glutamate + N-Succinyl-2-L-amino-6-oxoheptanedioate -> 2-Oxoglutarate + N-Succinyl-LL-2,6-diaminoheptanedioate  (cytosol)
   Genes: WP_093140930.1

6. Cystathionine g lyase (CYSTGL_1)
   H2O + L Cystathionine -> 2-Oxobutanoate + L-Cysteine + Ammonium  (cytosol)
   Genes: WP_093142943.1

7. O succinylhomoserine lyase  L cysteine (SHSL1_1)
   L-Cysteine + O-Succinyl-L-homoserine -> H+ + Succinate + L Cystathionine  (cytosol)

8. Biomass reaction (Growth)
   0.000215957 10-Formyltetrahydrofolate + 0.497466 L-Alanine + 0.000215957 S-Adenosyl-L-methionine + 0.286451 L-Arginine + 0.233442 L-Asparagine + 0.233442 L-Aspartate + 52.4155 ATP + 0.00504062 Calcium + 0.00504062 Chloride + 0.000557809 CoA + 9.68419e-05 Co2+ + 0.129292 CTP + 0.000686609 Cu2+ + 0.0886878 L-Cysteine + 0.0253397 DATP + 0.0261638 DCTP + 0.0261638 DGTP + 0.0253397 DTTP + 0.000215957 FAD + 0.00650293 Fe2+ + 0.00756142 Fe3+ + 0.254849 L-Glutamine + 0.254849 L-Glutamate + 0.59329 Glycine + 0.208303 GTP + 47.0666 H2O + 0.0917461 L-Histidine + 0.281354 L-Isoleucine + 0.189029 Potassium + 0.436303 L-Leucine + 0.332324 L-Lysine + 0.148832 L-Methionine + 0.00840103 Magnesium + 0.000215957 5,10-Methylenetetrahydrofolate + 0.000669178 Mn2+ + 9.68419e-05 Menaquinol 8 + 0.00177318 NAD+ + 0.000432883 NADP+ + 0.179414 L-Phenylalanine + 0.214074 L-Proline + 0.000215957 Pyridoxal 5'-phosphate + 0.000215957 Riboflavin + 0.208977 L-Serine + 0.004201 Sulfate + 0.000215957 5,6,7,8-Tetrahydrofolate + 0.000215957 Thiamine diphosphate + 0.245675 L-Threonine + 0.0550478 L-Tryptophan + 0.133541 L-Tyrosine + 0.0968419 Undecaprenyl-diphospho-N-acetylmuramoyl-(N-acetylglucosamine)-L-ala-D-glu-meso-2,6-diaminopimeloyl-D-ala-D-ala + 0.139553 UTP + 0.409798 L-Valine + 0.000330231 Zinc -> 52.2462 ADP + 52.2462 H+ + 52.242 Phosphate + 0.749462 Diphosphate  (cytosol)